Organism: Penicillium subrubescens. Proteins placed by automatic annotation (unreviewed entries).

Sub-pathway: succinate from succinyl-CoA (ligase route)
Step 1 of 1: succinate--CoA ligase (ADP-forming) (EC 6.2.1.5). Genes: PENSUB_8505 (A0A1Q5TFV7), PENSUB_8195 (A0A1Q5TID0)
  succinate + ATP + CoA = succinyl-CoA + ADP + phosphate [RHEA:17661]

Sub-pathway: fumarate from succinate (eukaryal route)
Step 1 of 1: succinate dehydrogenase (EC 1.3.5.1). Genes: PENSUB_2935 (A0A1Q5UG65), PENSUB_1729 (A0A1Q5UJH8)
  a quinone + succinate = fumarate + a quinol [RHEA:40523]

Not placed at a step:
Other members. Genes: PENSUB_9123 (A0A1Q5TDZ1)

Pathway: tricarboxylic acid cycle (carbohydrate metabolism) in Penicillium subrubescens.
